# maker-scaffold6775-snap-gene-0.49 targets (part 4 of 6)

Organism: Eragrostis tef
Source: PlantRegMap
Method: promoter scan with the factor's binding motif, no further support

Genes with the motif in their promoter, continued:
maker-scaffold3732-augustus-gene-1.12, maker-scaffold3738-snap-gene-1.9, maker-scaffold374-snap-gene-0.39, maker-scaffold3757-augustus-gene-0.12, maker-scaffold3761-augustus-gene-0.41, maker-scaffold3763-augustus-gene-0.21, maker-scaffold3763-snap-gene-1.47, maker-scaffold3764-augustus-gene-0.32, maker-scaffold3764-snap-gene-0.40, maker-scaffold3765-snap-gene-0.42, maker-scaffold3767-snap-gene-0.41, maker-scaffold3767-snap-gene-1.31, maker-scaffold3771-augustus-gene-0.41, maker-scaffold3771-augustus-gene-0.43, maker-scaffold3774-snap-gene-0.16, maker-scaffold3774-snap-gene-2.42, maker-scaffold3774-snap-gene-2.44, maker-scaffold3778-snap-gene-1.49, maker-scaffold3778-snap-gene-1.57, maker-scaffold378-augustus-gene-0.36, maker-scaffold3780-augustus-gene-1.31, maker-scaffold3784-augustus-gene-0.40, maker-scaffold38-snap-gene-0.30, maker-scaffold3807-augustus-gene-1.45, maker-scaffold3813-augustus-gene-0.36,
maker-scaffold3813-snap-gene-0.38, maker-scaffold3814-augustus-gene-0.20, maker-scaffold3818-augustus-gene-1.28, maker-scaffold3824-augustus-gene-0.16, maker-scaffold3824-snap-gene-0.20, maker-scaffold3825-augustus-gene-0.12, maker-scaffold3829-augustus-gene-2.12, maker-scaffold3829-augustus-gene-2.13, maker-scaffold3829-snap-gene-1.65, maker-scaffold383-augustus-gene-2.28, maker-scaffold3836-snap-gene-0.6, maker-scaffold3839-snap-gene-1.39, maker-scaffold3839-snap-gene-1.42, maker-scaffold385-augustus-gene-1.10, maker-scaffold3851-augustus-gene-1.47, maker-scaffold3853-augustus-gene-0.25, maker-scaffold3853-snap-gene-0.34, maker-scaffold3853-snap-gene-1.34, maker-scaffold3858-augustus-gene-1.16, maker-scaffold3858-snap-gene-0.45, maker-scaffold3859-augustus-gene-0.18, maker-scaffold3859-snap-gene-0.28, maker-scaffold386-augustus-gene-0.24, maker-scaffold3861-augustus-gene-0.24, maker-scaffold3865-augustus-gene-0.26,
maker-scaffold3865-augustus-gene-0.28, maker-scaffold3868-augustus-gene-0.29, maker-scaffold3868-snap-gene-0.36, maker-scaffold387-augustus-gene-1.18, maker-scaffold3871-augustus-gene-0.4, maker-scaffold3872-augustus-gene-0.11, maker-scaffold3881-augustus-gene-0.9, maker-scaffold3889-augustus-gene-0.28, maker-scaffold389-augustus-gene-0.40, maker-scaffold389-augustus-gene-0.43, maker-scaffold389-augustus-gene-1.40, maker-scaffold389-augustus-gene-2.35, maker-scaffold389-snap-gene-2.53, maker-scaffold3892-snap-gene-0.6, maker-scaffold3896-snap-gene-0.31, maker-scaffold390-augustus-gene-2.52, maker-scaffold390-augustus-gene-2.54, maker-scaffold390-snap-gene-1.34, maker-scaffold3907-snap-gene-0.36, maker-scaffold3908-augustus-gene-0.34, maker-scaffold3908-augustus-gene-1.32, maker-scaffold3908-augustus-gene-2.24, maker-scaffold3908-augustus-gene-2.26, maker-scaffold3909-snap-gene-0.38, maker-scaffold3911-snap-gene-0.29,
maker-scaffold3920-snap-gene-0.22, maker-scaffold3921-snap-gene-0.26, maker-scaffold3924-snap-gene-0.13, maker-scaffold394-snap-gene-0.8, maker-scaffold3942-augustus-gene-1.38, maker-scaffold3946-snap-gene-0.14, maker-scaffold3949-snap-gene-0.30, maker-scaffold395-snap-gene-1.23, maker-scaffold3955-augustus-gene-0.17, maker-scaffold3958-augustus-gene-3.28, maker-scaffold3958-snap-gene-2.32, maker-scaffold396-augustus-gene-1.29, maker-scaffold396-snap-gene-0.39, maker-scaffold3963-augustus-gene-0.10, maker-scaffold3965-augustus-gene-1.28, maker-scaffold3965-augustus-gene-1.29, maker-scaffold3965-snap-gene-0.24, maker-scaffold3967-snap-gene-0.22, maker-scaffold3973-augustus-gene-0.35, maker-scaffold3973-snap-gene-1.42, maker-scaffold3979-augustus-gene-0.29, maker-scaffold3979-augustus-gene-1.14, maker-scaffold398-augustus-gene-0.29, maker-scaffold398-augustus-gene-0.32, maker-scaffold398-augustus-gene-0.37,
maker-scaffold398-snap-gene-0.44, maker-scaffold398-snap-gene-0.46, maker-scaffold398-snap-gene-0.49, maker-scaffold399-augustus-gene-0.34, maker-scaffold399-augustus-gene-1.26, maker-scaffold3990-augustus-gene-0.24, maker-scaffold4-snap-gene-1.53, maker-scaffold4003-augustus-gene-0.22, maker-scaffold4009-augustus-gene-0.37, maker-scaffold4009-snap-gene-1.33, maker-scaffold4009-snap-gene-1.34, maker-scaffold401-snap-gene-0.34, maker-scaffold401-snap-gene-1.40, maker-scaffold4012-augustus-gene-1.35, maker-scaffold4012-augustus-gene-1.38, maker-scaffold4018-snap-gene-0.20, maker-scaffold4022-snap-gene-0.27, maker-scaffold4022-snap-gene-0.30, maker-scaffold4029-snap-gene-0.14, maker-scaffold4033-snap-gene-0.47, maker-scaffold4037-augustus-gene-0.28, maker-scaffold404-augustus-gene-0.47, maker-scaffold404-snap-gene-0.50, maker-scaffold404-snap-gene-2.49, maker-scaffold4044-augustus-gene-0.44,
maker-scaffold4047-snap-gene-0.32, maker-scaffold4053-augustus-gene-0.34, maker-scaffold4053-augustus-gene-0.38, maker-scaffold4053-snap-gene-0.44, maker-scaffold4056-augustus-gene-1.37, maker-scaffold4057-augustus-gene-0.31, maker-scaffold4064-snap-gene-1.28, maker-scaffold4079-snap-gene-0.14, maker-scaffold4084-snap-gene-0.12, maker-scaffold409-augustus-gene-2.51, maker-scaffold4106-augustus-gene-1.43, maker-scaffold4107-snap-gene-1.28, maker-scaffold4113-augustus-gene-1.33, maker-scaffold4113-snap-gene-1.44, maker-scaffold4117-augustus-gene-0.41, maker-scaffold4122-snap-gene-1.44, maker-scaffold4122-snap-gene-1.47, maker-scaffold4127-augustus-gene-0.10, maker-scaffold4127-augustus-gene-0.11, maker-scaffold4128-augustus-gene-0.32, maker-scaffold4129-augustus-gene-0.28, maker-scaffold4136-augustus-gene-0.23, maker-scaffold414-augustus-gene-1.26, maker-scaffold4157-snap-gene-0.28, maker-scaffold4159-snap-gene-0.21,
maker-scaffold416-snap-gene-3.31, maker-scaffold4165-snap-gene-0.35, maker-scaffold4166-augustus-gene-0.7, maker-scaffold4167-augustus-gene-0.11, maker-scaffold4174-augustus-gene-1.37, maker-scaffold4190-augustus-gene-0.24, maker-scaffold4190-augustus-gene-0.26, maker-scaffold4193-snap-gene-0.4, maker-scaffold4201-augustus-gene-0.25, maker-scaffold4203-snap-gene-1.45, maker-scaffold4219-augustus-gene-0.58, maker-scaffold4222-augustus-gene-0.37, maker-scaffold4222-snap-gene-0.46, maker-scaffold4224-augustus-gene-0.25, maker-scaffold4224-snap-gene-1.32, maker-scaffold4227-snap-gene-0.26, maker-scaffold4230-augustus-gene-0.26, maker-scaffold4230-snap-gene-1.34, maker-scaffold4231-augustus-gene-0.20, maker-scaffold4231-snap-gene-0.28, maker-scaffold4237-snap-gene-0.18, maker-scaffold4242-augustus-gene-0.33, maker-scaffold4247-augustus-gene-0.40, maker-scaffold4249-augustus-gene-1.32, maker-scaffold425-augustus-gene-0.39,
maker-scaffold4252-augustus-gene-1.20, maker-scaffold4252-augustus-gene-1.21, maker-scaffold4252-snap-gene-0.51, maker-scaffold4255-snap-gene-0.34, maker-scaffold426-augustus-gene-0.26, maker-scaffold4269-augustus-gene-0.27, maker-scaffold4270-snap-gene-0.32, maker-scaffold4271-snap-gene-0.27, maker-scaffold4271-snap-gene-0.29, maker-scaffold4271-snap-gene-0.32, maker-scaffold4273-augustus-gene-0.20, maker-scaffold4278-augustus-gene-0.28, maker-scaffold4278-snap-gene-1.52, maker-scaffold428-augustus-gene-0.21, maker-scaffold4284-snap-gene-1.41, maker-scaffold4284-snap-gene-1.44, maker-scaffold4293-augustus-gene-0.27, maker-scaffold4297-augustus-gene-0.30, maker-scaffold4300-augustus-gene-0.20, maker-scaffold4301-augustus-gene-0.35, maker-scaffold4301-augustus-gene-0.39, maker-scaffold4305-snap-gene-0.40, maker-scaffold431-snap-gene-0.23, maker-scaffold4318-snap-gene-1.38, maker-scaffold432-snap-gene-0.35,
maker-scaffold4324-snap-gene-0.32, maker-scaffold4327-snap-gene-0.59, maker-scaffold4328-augustus-gene-0.9, maker-scaffold433-augustus-gene-1.44, maker-scaffold4336-snap-gene-0.4, maker-scaffold4339-snap-gene-0.44, maker-scaffold434-augustus-gene-1.49, maker-scaffold434-augustus-gene-2.16, maker-scaffold434-snap-gene-0.39, maker-scaffold434-snap-gene-1.72, maker-scaffold434-snap-gene-2.21, maker-scaffold4342-augustus-gene-0.33, maker-scaffold4343-augustus-gene-0.12, maker-scaffold4347-augustus-gene-0.11, maker-scaffold4349-augustus-gene-1.38, maker-scaffold4349-augustus-gene-2.37, maker-scaffold4349-augustus-gene-2.43, maker-scaffold4349-snap-gene-1.41, maker-scaffold4350-snap-gene-0.21, maker-scaffold4350-snap-gene-0.23, maker-scaffold4351-snap-gene-0.35, maker-scaffold4363-snap-gene-0.17, maker-scaffold4369-snap-gene-0.32, maker-scaffold4370-snap-gene-0.19, maker-scaffold4377-augustus-gene-0.26,
maker-scaffold4380-snap-gene-2.33, maker-scaffold4382-snap-gene-1.52, maker-scaffold4391-snap-gene-0.22, maker-scaffold4392-snap-gene-0.39, maker-scaffold4392-snap-gene-1.20, maker-scaffold4394-snap-gene-0.27, maker-scaffold4394-snap-gene-0.28, maker-scaffold4397-augustus-gene-0.24, maker-scaffold4397-snap-gene-0.29, maker-scaffold4399-snap-gene-0.33, maker-scaffold440-augustus-gene-0.22, maker-scaffold4400-augustus-gene-0.20, maker-scaffold4403-snap-gene-0.25, maker-scaffold4404-snap-gene-0.31, maker-scaffold4406-augustus-gene-0.27, maker-scaffold4406-snap-gene-0.37, maker-scaffold441-augustus-gene-1.31, maker-scaffold441-snap-gene-1.39, maker-scaffold4413-augustus-gene-0.2, maker-scaffold4418-snap-gene-0.28, maker-scaffold442-snap-gene-0.53, maker-scaffold442-snap-gene-3.20, maker-scaffold4420-augustus-gene-0.23, maker-scaffold4420-snap-gene-0.34, maker-scaffold4425-snap-gene-0.14,
maker-scaffold4428-augustus-gene-1.27, maker-scaffold4431-augustus-gene-1.39, maker-scaffold4431-snap-gene-1.45, maker-scaffold4435-augustus-gene-0.39, maker-scaffold4438-augustus-gene-0.36, maker-scaffold4438-snap-gene-0.39, maker-scaffold444-augustus-gene-1.35, maker-scaffold445-augustus-gene-1.31, maker-scaffold445-snap-gene-1.33, maker-scaffold445-snap-gene-1.37, maker-scaffold4451-augustus-gene-2.56, maker-scaffold4452-augustus-gene-1.41, maker-scaffold4454-augustus-gene-0.13, maker-scaffold4455-snap-gene-0.28, maker-scaffold4456-snap-gene-0.30, maker-scaffold446-augustus-gene-0.32, maker-scaffold4465-augustus-gene-0.27, maker-scaffold4468-snap-gene-0.29, maker-scaffold4472-snap-gene-0.36, maker-scaffold4482-augustus-gene-0.18, maker-scaffold4484-snap-gene-0.34, maker-scaffold4485-augustus-gene-0.15, maker-scaffold4489-augustus-gene-0.31, maker-scaffold449-snap-gene-1.42, maker-scaffold4493-augustus-gene-1.14,
maker-scaffold450-snap-gene-0.25, maker-scaffold4505-augustus-gene-0.29, maker-scaffold4508-snap-gene-0.46, maker-scaffold4509-snap-gene-0.32, maker-scaffold4509-snap-gene-0.37, maker-scaffold451-snap-gene-0.43, maker-scaffold4514-snap-gene-0.20, maker-scaffold4515-snap-gene-2.33, maker-scaffold4519-augustus-gene-1.40, maker-scaffold4519-snap-gene-0.36, maker-scaffold4519-snap-gene-1.42, maker-scaffold4524-snap-gene-1.30, maker-scaffold4547-snap-gene-1.39, maker-scaffold455-augustus-gene-1.10, maker-scaffold4556-augustus-gene-0.30, maker-scaffold456-augustus-gene-1.39, maker-scaffold456-snap-gene-0.44, maker-scaffold4562-augustus-gene-0.13, maker-scaffold4562-augustus-gene-0.14, maker-scaffold4564-snap-gene-0.44, maker-scaffold4564-snap-gene-0.47, maker-scaffold4564-snap-gene-0.48, maker-scaffold4566-snap-gene-0.40, maker-scaffold457-snap-gene-0.31, maker-scaffold4570-augustus-gene-0.31,
maker-scaffold4570-snap-gene-0.35, maker-scaffold4573-snap-gene-0.27, maker-scaffold4577-augustus-gene-0.13, maker-scaffold458-augustus-gene-0.31, maker-scaffold458-augustus-gene-1.40, maker-scaffold458-snap-gene-0.39, maker-scaffold4585-augustus-gene-1.32, maker-scaffold4585-augustus-gene-2.15, maker-scaffold4585-snap-gene-1.46, maker-scaffold4585-snap-gene-1.48, maker-scaffold4585-snap-gene-2.26, maker-scaffold4589-snap-gene-2.20, maker-scaffold4599-snap-gene-0.60, maker-scaffold4599-snap-gene-1.47, maker-scaffold460-snap-gene-1.40, maker-scaffold4604-augustus-gene-1.27, maker-scaffold4604-snap-gene-1.31, maker-scaffold4605-augustus-gene-0.30, maker-scaffold4605-augustus-gene-1.18, maker-scaffold4607-augustus-gene-0.7, maker-scaffold4608-augustus-gene-0.34, maker-scaffold4608-snap-gene-1.49, maker-scaffold4609-augustus-gene-0.41, maker-scaffold461-snap-gene-0.56, maker-scaffold461-snap-gene-0.57,
maker-scaffold461-snap-gene-1.36, maker-scaffold461-snap-gene-2.34, maker-scaffold462-augustus-gene-0.21, maker-scaffold462-snap-gene-0.30, maker-scaffold462-snap-gene-2.42, maker-scaffold462-snap-gene-3.50, maker-scaffold4621-augustus-gene-1.17, maker-scaffold4627-augustus-gene-0.35, maker-scaffold4627-snap-gene-1.47, maker-scaffold4636-augustus-gene-1.43, maker-scaffold4636-augustus-gene-1.45, maker-scaffold4636-snap-gene-0.26, maker-scaffold4643-augustus-gene-0.11, maker-scaffold4647-augustus-gene-1.37, maker-scaffold4647-snap-gene-1.44, maker-scaffold4647-snap-gene-1.51, maker-scaffold465-snap-gene-0.33, maker-scaffold4653-snap-gene-0.12, maker-scaffold4655-augustus-gene-0.38, maker-scaffold4656-augustus-gene-0.10, maker-scaffold4658-snap-gene-0.18, maker-scaffold466-snap-gene-0.39, maker-scaffold466-snap-gene-2.24, maker-scaffold4660-augustus-gene-0.17, maker-scaffold4660-augustus-gene-0.18,
maker-scaffold4662-snap-gene-1.39, maker-scaffold4663-augustus-gene-0.25, maker-scaffold4663-snap-gene-1.17, maker-scaffold4666-augustus-gene-0.28, maker-scaffold467-snap-gene-0.48, maker-scaffold4671-augustus-gene-1.39, maker-scaffold4674-augustus-gene-0.39, maker-scaffold4675-snap-gene-0.20, maker-scaffold4686-augustus-gene-0.26, maker-scaffold4687-augustus-gene-0.34, maker-scaffold4687-snap-gene-1.48, maker-scaffold4687-snap-gene-2.49, maker-scaffold4690-augustus-gene-0.34, maker-scaffold4690-snap-gene-0.43, maker-scaffold4692-snap-gene-0.34, maker-scaffold4700-snap-gene-0.16, maker-scaffold4701-snap-gene-0.34, maker-scaffold4709-snap-gene-1.25, maker-scaffold4709-snap-gene-1.28, maker-scaffold471-snap-gene-0.31, maker-scaffold472-snap-gene-0.17, maker-scaffold4722-augustus-gene-0.29, maker-scaffold4723-augustus-gene-0.26, maker-scaffold4723-augustus-gene-1.42, maker-scaffold4723-snap-gene-1.53,
maker-scaffold4725-snap-gene-1.49, maker-scaffold4729-snap-gene-1.10, maker-scaffold4729-snap-gene-1.9, maker-scaffold473-augustus-gene-0.20, maker-scaffold473-augustus-gene-2.22, maker-scaffold473-snap-gene-2.25, maker-scaffold4730-augustus-gene-0.28, maker-scaffold4737-augustus-gene-0.27, maker-scaffold4739-augustus-gene-0.24, maker-scaffold4739-snap-gene-0.33, maker-scaffold474-augustus-gene-0.33, maker-scaffold474-augustus-gene-1.29, maker-scaffold474-snap-gene-0.44, maker-scaffold4740-augustus-gene-0.20, maker-scaffold4742-augustus-gene-0.42, maker-scaffold4744-augustus-gene-0.19, maker-scaffold4749-augustus-gene-0.36, maker-scaffold4749-snap-gene-0.46, maker-scaffold4749-snap-gene-1.3, maker-scaffold4766-augustus-gene-0.39, maker-scaffold4783-snap-gene-0.9, maker-scaffold4784-snap-gene-0.42, maker-scaffold4784-snap-gene-0.43, maker-scaffold4789-snap-gene-0.26, maker-scaffold4798-augustus-gene-2.45,
maker-scaffold4798-snap-gene-1.37, maker-scaffold48-augustus-gene-2.35, maker-scaffold48-augustus-gene-4.18, maker-scaffold48-snap-gene-1.53, maker-scaffold4802-augustus-gene-1.21, maker-scaffold4802-snap-gene-0.55, maker-scaffold4802-snap-gene-2.22, maker-scaffold4802-snap-gene-2.23, maker-scaffold4805-snap-gene-0.53, maker-scaffold481-augustus-gene-0.29, maker-scaffold4812-augustus-gene-0.33, maker-scaffold4814-augustus-gene-1.21, maker-scaffold482-snap-gene-0.41, maker-scaffold482-snap-gene-0.43, maker-scaffold4820-augustus-gene-0.4, maker-scaffold4823-augustus-gene-0.46, maker-scaffold4823-snap-gene-0.53, maker-scaffold4826-snap-gene-0.31, maker-scaffold4829-augustus-gene-0.45, maker-scaffold4830-augustus-gene-0.12, maker-scaffold4842-augustus-gene-0.38, maker-scaffold485-snap-gene-0.29, maker-scaffold4855-augustus-gene-0.7, maker-scaffold4860-augustus-gene-0.29, maker-scaffold4860-snap-gene-0.35,
maker-scaffold4874-augustus-gene-0.31, maker-scaffold4874-snap-gene-0.35, maker-scaffold4888-augustus-gene-0.25, maker-scaffold4888-augustus-gene-0.27, maker-scaffold4888-snap-gene-0.32, maker-scaffold489-augustus-gene-1.57, maker-scaffold489-augustus-gene-2.51, maker-scaffold489-snap-gene-1.64, maker-scaffold489-snap-gene-2.67, maker-scaffold4891-snap-gene-0.23, maker-scaffold4893-snap-gene-0.43, maker-scaffold4893-snap-gene-1.18, maker-scaffold4910-snap-gene-1.36, maker-scaffold4911-augustus-gene-0.25, maker-scaffold4911-augustus-gene-0.26, maker-scaffold4918-augustus-gene-1.30, maker-scaffold4918-snap-gene-1.38, maker-scaffold4924-augustus-gene-0.32, maker-scaffold4924-snap-gene-0.38, maker-scaffold4924-snap-gene-1.37, maker-scaffold4928-augustus-gene-0.29, maker-scaffold493-augustus-gene-0.25, maker-scaffold493-augustus-gene-1.42, maker-scaffold493-augustus-gene-2.16, maker-scaffold493-snap-gene-0.30,
maker-scaffold4931-augustus-gene-1.10, maker-scaffold4935-augustus-gene-0.30, maker-scaffold4944-augustus-gene-2.29, maker-scaffold4945-snap-gene-0.55, maker-scaffold4945-snap-gene-0.58, maker-scaffold495-snap-gene-0.43, maker-scaffold4952-augustus-gene-0.33, maker-scaffold4952-snap-gene-0.47, maker-scaffold4954-snap-gene-0.6, maker-scaffold4954-snap-gene-0.7, maker-scaffold4955-augustus-gene-0.12, maker-scaffold4959-augustus-gene-2.39, maker-scaffold4959-snap-gene-1.43, maker-scaffold4959-snap-gene-1.45, maker-scaffold4959-snap-gene-2.43, maker-scaffold496-snap-gene-0.28, maker-scaffold496-snap-gene-0.29, maker-scaffold4970-augustus-gene-0.36, maker-scaffold4970-augustus-gene-0.37, maker-scaffold4982-snap-gene-0.55, maker-scaffold4983-snap-gene-0.34, maker-scaffold4983-snap-gene-0.35, maker-scaffold4983-snap-gene-0.39, maker-scaffold4987-augustus-gene-1.25, maker-scaffold4987-augustus-gene-1.26,
maker-scaffold4987-snap-gene-1.30, maker-scaffold4990-snap-gene-0.25, maker-scaffold4992-augustus-gene-0.31, maker-scaffold4992-snap-gene-1.19, maker-scaffold500-snap-gene-0.49, maker-scaffold5002-augustus-gene-0.36, maker-scaffold5002-augustus-gene-0.42, maker-scaffold5002-augustus-gene-2.12, maker-scaffold5003-augustus-gene-0.22, maker-scaffold5006-snap-gene-0.23, maker-scaffold5009-augustus-gene-0.37, maker-scaffold5012-augustus-gene-0.11, maker-scaffold5018-augustus-gene-0.33, maker-scaffold5018-snap-gene-0.38, maker-scaffold5020-snap-gene-1.32, maker-scaffold5028-augustus-gene-0.14, maker-scaffold503-snap-gene-0.22, maker-scaffold504-augustus-gene-1.27, maker-scaffold504-snap-gene-3.19, maker-scaffold5040-augustus-gene-0.29, maker-scaffold5041-snap-gene-1.46, maker-scaffold5041-snap-gene-1.50, maker-scaffold5041-snap-gene-1.56, maker-scaffold5042-snap-gene-0.59, maker-scaffold5043-snap-gene-0.24,
maker-scaffold5048-snap-gene-0.15, maker-scaffold5049-augustus-gene-1.16, maker-scaffold5051-augustus-gene-1.23, maker-scaffold5051-snap-gene-1.32, maker-scaffold5060-snap-gene-1.19, maker-scaffold5062-augustus-gene-2.42, maker-scaffold5067-augustus-gene-0.27, maker-scaffold5067-snap-gene-1.16, maker-scaffold5068-snap-gene-0.27, maker-scaffold5072-snap-gene-0.30, maker-scaffold5075-augustus-gene-0.35, maker-scaffold5075-snap-gene-0.36, maker-scaffold5079-augustus-gene-0.26, maker-scaffold5079-snap-gene-1.19, maker-scaffold5081-augustus-gene-0.38, maker-scaffold5087-augustus-gene-1.25, maker-scaffold5087-snap-gene-0.31, maker-scaffold5087-snap-gene-0.32, maker-scaffold5089-snap-gene-0.40, maker-scaffold509-snap-gene-1.33, maker-scaffold5093-augustus-gene-0.23, maker-scaffold5094-augustus-gene-0.31, maker-scaffold51-augustus-gene-0.50, maker-scaffold51-augustus-gene-3.48, maker-scaffold51-snap-gene-1.63,
maker-scaffold511-snap-gene-1.17, maker-scaffold512-augustus-gene-1.41, maker-scaffold5133-snap-gene-0.33, maker-scaffold5133-snap-gene-0.38, maker-scaffold5140-augustus-gene-0.26, maker-scaffold5148-augustus-gene-0.16, maker-scaffold5150-snap-gene-0.19, maker-scaffold5150-snap-gene-0.20, maker-scaffold5153-augustus-gene-0.49, maker-scaffold5159-augustus-gene-0.32, maker-scaffold5159-snap-gene-1.44, maker-scaffold5159-snap-gene-1.49, maker-scaffold5160-snap-gene-0.46, maker-scaffold5160-snap-gene-0.51, maker-scaffold5164-augustus-gene-0.50, maker-scaffold5164-snap-gene-0.57, maker-scaffold5165-augustus-gene-0.19, maker-scaffold5165-augustus-gene-0.20, maker-scaffold5167-snap-gene-0.26, maker-scaffold518-augustus-gene-0.20, maker-scaffold5181-augustus-gene-0.33, maker-scaffold5181-snap-gene-0.36, maker-scaffold5193-augustus-gene-1.15, maker-scaffold5193-snap-gene-0.45, maker-scaffold5193-snap-gene-0.48,
maker-scaffold520-augustus-gene-0.21, maker-scaffold5202-snap-gene-0.54, maker-scaffold5205-augustus-gene-0.22, maker-scaffold521-augustus-gene-0.20, maker-scaffold5214-snap-gene-0.42, maker-scaffold5218-snap-gene-0.32, maker-scaffold5225-augustus-gene-0.18, maker-scaffold5225-augustus-gene-0.19, maker-scaffold5231-snap-gene-0.13, maker-scaffold5240-augustus-gene-1.30, maker-scaffold5240-augustus-gene-1.32, maker-scaffold5242-augustus-gene-0.23, maker-scaffold5242-augustus-gene-0.25, maker-scaffold5248-augustus-gene-0.1, maker-scaffold525-augustus-gene-1.30, maker-scaffold525-augustus-gene-1.32, maker-scaffold5251-augustus-gene-0.10, maker-scaffold5253-augustus-gene-0.2, maker-scaffold5257-augustus-gene-0.26, maker-scaffold5257-snap-gene-0.31, maker-scaffold526-snap-gene-2.30, maker-scaffold5272-snap-gene-0.29, maker-scaffold5281-augustus-gene-0.11, maker-scaffold5281-augustus-gene-0.12, maker-scaffold5283-augustus-gene-0.37,
maker-scaffold5283-snap-gene-0.51, maker-scaffold5285-snap-gene-0.15, maker-scaffold5286-augustus-gene-0.53, maker-scaffold5295-snap-gene-0.13, maker-scaffold5297-augustus-gene-0.39, maker-scaffold5298-augustus-gene-0.29, maker-scaffold53-augustus-gene-0.28, maker-scaffold5306-augustus-gene-1.33, maker-scaffold5306-augustus-gene-1.34, maker-scaffold5306-snap-gene-0.39, maker-scaffold5312-snap-gene-0.16, maker-scaffold5315-augustus-gene-1.25, maker-scaffold5315-augustus-gene-2.13, maker-scaffold5321-augustus-gene-0.29, maker-scaffold5324-snap-gene-0.22, maker-scaffold5330-augustus-gene-0.7, maker-scaffold5331-augustus-gene-0.31, maker-scaffold5332-augustus-gene-0.24, maker-scaffold5332-snap-gene-0.30, maker-scaffold5339-snap-gene-0.43, maker-scaffold5342-augustus-gene-1.35, maker-scaffold5344-snap-gene-0.13, maker-scaffold5345-snap-gene-0.42, maker-scaffold5345-snap-gene-0.43, maker-scaffold5345-snap-gene-0.44,
maker-scaffold5345-snap-gene-1.36, maker-scaffold5350-snap-gene-0.52, maker-scaffold5353-augustus-gene-0.25, maker-scaffold5353-snap-gene-0.36, maker-scaffold5353-snap-gene-1.27, maker-scaffold5358-augustus-gene-0.25, maker-scaffold5362-augustus-gene-0.29, maker-scaffold5362-augustus-gene-1.10, maker-scaffold5368-snap-gene-0.32, maker-scaffold5368-snap-gene-1.36, maker-scaffold5373-augustus-gene-1.30, maker-scaffold5373-augustus-gene-1.37, maker-scaffold5373-snap-gene-0.35, maker-scaffold5374-augustus-gene-0.23, maker-scaffold5374-snap-gene-0.27, maker-scaffold5379-snap-gene-0.16, maker-scaffold538-snap-gene-0.18, maker-scaffold5391-augustus-gene-0.15, maker-scaffold5399-augustus-gene-0.28, maker-scaffold5399-augustus-gene-0.30, maker-scaffold540-snap-gene-0.14, maker-scaffold5408-augustus-gene-0.32, maker-scaffold5416-augustus-gene-0.12, maker-scaffold5424-augustus-gene-0.4, maker-scaffold5427-snap-gene-0.10,
maker-scaffold5436-snap-gene-0.39, maker-scaffold5437-augustus-gene-0.22, maker-scaffold5437-snap-gene-0.23, maker-scaffold5440-snap-gene-0.32, maker-scaffold5456-snap-gene-1.7, maker-scaffold5463-augustus-gene-0.20, maker-scaffold547-augustus-gene-0.16, maker-scaffold5471-augustus-gene-1.26, maker-scaffold5473-augustus-gene-0.18, maker-scaffold5473-snap-gene-1.15, maker-scaffold5475-snap-gene-0.32, maker-scaffold5477-augustus-gene-1.5, maker-scaffold5481-augustus-gene-0.8, maker-scaffold5486-augustus-gene-2.56, maker-scaffold5486-snap-gene-0.40, maker-scaffold5486-snap-gene-0.41, maker-scaffold5492-augustus-gene-0.38, maker-scaffold5493-snap-gene-0.33, maker-scaffold5494-augustus-gene-0.32, maker-scaffold5497-augustus-gene-0.14, maker-scaffold5499-augustus-gene-0.26, maker-scaffold5499-snap-gene-0.31, maker-scaffold55-augustus-gene-0.17, maker-scaffold55-snap-gene-0.22, maker-scaffold550-augustus-gene-0.22,
maker-scaffold5502-augustus-gene-0.17, maker-scaffold5502-snap-gene-0.21, maker-scaffold5503-snap-gene-0.15, maker-scaffold5506-augustus-gene-0.37, maker-scaffold5513-snap-gene-0.26, maker-scaffold5513-snap-gene-1.24, maker-scaffold5513-snap-gene-1.25, maker-scaffold552-augustus-gene-0.36, maker-scaffold552-augustus-gene-0.38, maker-scaffold552-snap-gene-0.40, maker-scaffold5520-augustus-gene-0.18, maker-scaffold5522-augustus-gene-0.32, maker-scaffold5524-augustus-gene-0.25, maker-scaffold5524-augustus-gene-1.55, maker-scaffold5524-snap-gene-1.60, maker-scaffold5528-snap-gene-0.16, maker-scaffold553-augustus-gene-2.38, maker-scaffold553-augustus-gene-2.40, maker-scaffold553-augustus-gene-2.42, maker-scaffold553-augustus-gene-3.48, maker-scaffold553-snap-gene-3.51, maker-scaffold553-snap-gene-3.52, maker-scaffold553-snap-gene-4.38, maker-scaffold553-snap-gene-4.39, maker-scaffold5534-augustus-gene-1.34,
maker-scaffold5534-snap-gene-0.40, maker-scaffold5535-augustus-gene-0.14, maker-scaffold554-augustus-gene-1.27, maker-scaffold5542-snap-gene-0.8, maker-scaffold5542-snap-gene-0.9, maker-scaffold5547-augustus-gene-0.44, maker-scaffold555-augustus-gene-1.46, maker-scaffold5550-augustus-gene-2.13, maker-scaffold5550-snap-gene-0.41, maker-scaffold5550-snap-gene-0.44, maker-scaffold5551-augustus-gene-0.37, maker-scaffold5555-augustus-gene-0.7, maker-scaffold5560-augustus-gene-0.27, maker-scaffold5565-augustus-gene-1.14, maker-scaffold5565-snap-gene-1.17, maker-scaffold5567-augustus-gene-0.37, maker-scaffold5581-augustus-gene-0.18, maker-scaffold5597-snap-gene-0.11, maker-scaffold560-snap-gene-0.37, maker-scaffold5600-augustus-gene-0.37, maker-scaffold5601-augustus-gene-0.32, maker-scaffold5601-augustus-gene-0.34, maker-scaffold5601-snap-gene-2.46, maker-scaffold5606-augustus-gene-1.17, maker-scaffold5606-snap-gene-0.29,
maker-scaffold5609-augustus-gene-0.34, maker-scaffold5609-augustus-gene-1.38, maker-scaffold561-augustus-gene-0.19, maker-scaffold561-augustus-gene-0.20, maker-scaffold561-snap-gene-0.24, maker-scaffold561-snap-gene-1.58, maker-scaffold5617-augustus-gene-1.52, maker-scaffold562-augustus-gene-0.32, maker-scaffold562-augustus-gene-2.32, maker-scaffold5621-augustus-gene-0.16, maker-scaffold5623-snap-gene-0.25, maker-scaffold5629-snap-gene-0.11, maker-scaffold563-snap-gene-0.40, maker-scaffold5634-augustus-gene-0.31, maker-scaffold5634-snap-gene-0.34, maker-scaffold5635-augustus-gene-1.19, maker-scaffold5638-augustus-gene-0.30, maker-scaffold5640-snap-gene-0.33, maker-scaffold5643-augustus-gene-1.25, maker-scaffold5643-snap-gene-0.28, maker-scaffold5659-snap-gene-0.50, maker-scaffold5660-snap-gene-0.33, maker-scaffold5665-augustus-gene-0.22, maker-scaffold5668-snap-gene-1.14, maker-scaffold5674-augustus-gene-0.29
